NF-kappa B signaling pathway - Hyaena hyaena (striped hyena)
KEGG pathway hhv04064
Organism: Hyaena hyaena (striped hyena) (Eukaryotes > Animals > Mammals > Carnivora)
Derived from the reference map by orthology, which does not show that the pathway is active here.
Class: Environmental Information Processing > Signal transduction

Nuclear factor-kappa B (NF-kappa B) is the generic name of a family of transcription factors that function as dimers and regulate genes involved in immunity, inflammation and cell survival. There are several pathways leading to NF-kappa B-activation. The canonical pathway is induced by tumour necrosis factor-alpha (TNF-alpha), interleukin-1 (IL-1) or byproducts of bacterial and viral infections. This pathway relies on IKK- mediated IkappaB-alpha phosphorylation on Ser32 and 36, leading to its degradation, which allows the p50/p65 NF-kappa B dimer to enter the nucleus and activate gene transcription. Atypical pathways are IKK-independent and rely on phosphorylation of IkappaB-alpha on Tyr42 or on Ser residues in IkappaB-alpha PEST domain. The non-canonical pathway is triggered by particular members of the TNFR superfamily, such as lymphotoxin-beta (LT-beta) or BAFF. It involves NIK and IKK-alpha-mediated p100 phosphorylation and processing to p52, resulting in nuclear translocation of p52/RelB heterodimers.

## Interactions and regulation (reference wiring, genes placed by orthology)
- 120232052 [ZAP70] activates LAT by phosphorylation.
- LAT activates PLCG1.
- PRKCQ activates CARD10/CARD11/CARD14 by phosphorylation.
- IL1B activates IL1R1.
- IL1R1 activates the complex of IRAK1/IRAK4 + MYD88 + TRAF6.
- The complex of IRAK1/IRAK4 + MYD88 + TRAF6 activates the complex of TAB1/TAB2/TAB3 + MAP3K7.
- SYK activates BTK by phosphorylation.
- The complex of BTK + BLNK activates PLCG2.
- PRKCB activates CARD10/CARD11/CARD14 by phosphorylation.
- TNF activates TNFRSF1A.
- TNFRSF1A activates the complex of TRAF2/TRAF5 + RIPK1 + TRADD.
- The complex of TRAF2/TRAF5 + RIPK1 + TRADD activates the complex of TAB1/TAB2/TAB3 + MAP3K7.
- EDA/120247624 [EDA] activates EDAR.
- EDAR binds EDARADD.
- EDARADD binds TRAF6.
- TRAF6 activates the complex of TAB1/TAB2/TAB3 + MAP3K7.
- The complex of TRAF3 + TRAF6 activates the complex of TAB1/TAB2/TAB3 + MAP3K7.
- BIRC2/120219677 [BIRC2_3] ubiquitinates RIPK1.
- CYLD inhibits TRAF6.
- MAP3K7 activates IKBKB by phosphorylation.
- IKBKB phosphorylates NFKBIA.
- NFKBIA dissociates from the complex of NFKB1 + RELA.
- The complex of NFKB1 + RELA induces expression of BIRC2/120219677 [BIRC2_3], XIAP, BCL2L1, BCL2, GADD45A/GADD45G/GADD45B, TRAF1/TRAF2, BCL2A1, NFKB2, CXCL8, IL1B, TNF, TNFAIP3, NFKBIA, PTGS2, 120227778 [CCL4], 120231058 [CXCL1_2_3]/120231111 [CXCL1_2_3]/120231112 [CXCL1_2_3] and VCAM1.
- NFKB1 induces expression of CFLAR.
- CD14 activates TLR4.
- TLR4 activates the complex of TIRAP + MYD88 and the complex of TICAM2 + TICAM1.
- The complex of TICAM2 + TICAM1 activates the complex of RIPK1 + TRAF6.
- The complex of RIPK1 + TRAF6 activates the complex of TAB1/TAB2/TAB3 + MAP3K7.
- The complex of TIRAP + MYD88 activates the complex of IRAK1/IRAK4 + TRAF6.
- The complex of IRAK1/IRAK4 + TRAF6 activates the complex of TAB1/TAB2/TAB3 + MAP3K7.
- TRIM25 ubiquitinates RIGI.
- RIGI activates TRAF2/TRAF6.
- TRAF2/TRAF6 activates the complex of TAB1/TAB2/TAB3 + MAP3K7.
- PPP1R13L inhibits RELA.
- CD40LG activates CD40.
- CD40 binds TRAF6 and the complex of TRAF2 + TRAF3.
- The complex of TRAF2 + TRAF3 activates MAP3K14.
- MAP3K14 activates CHUK by phosphorylation.
- CHUK activates NFKB2 by phosphorylation.
- BIRC2/120219677 [BIRC2_3] ubiquitinates TRAF3.
- CSNK2A2/CSNK2A1/CSNK2B phosphorylates NFKBIA.
- NFKBIA dissociates from the complex of NFKB1 + RELA.
- The complex of NFKB1 + RELA induces expression of BCL2L1 and BCL2A1.
- NFKBIA dissociates from the complex of NFKB1 + RELA.
- The complex of NFKB1 + RELA induces expression of PLAU and BCL2L1.
- TNFSF11 activates TNFRSF11A.
- TNFRSF11A binds the complex of TRAF6 + TRAF2.
- The complex of TRAF6 + TRAF2 activates MAP3K14 and the complex of TAB1/TAB2/TAB3 + MAP3K7.
- The complex of LTA + LTB activates LTBR.
- LTBR binds the complex of TRAF2 + TRAF5 and the complex of TRAF2 + TRAF3.
- The complex of TRAF2 + TRAF5 activates MAP3K14.
- MAP3K14 activates the complex of TAB1/TAB2/TAB3 + MAP3K7.
- The complex of TRAF2 + TRAF3 activates MAP3K14.
- TNFSF14 activates LTBR.
- TNFSF13B activates TNFRSF13C.
- TNFRSF13C binds the complex of TRAF2 + TRAF3.
- The complex of TRAF2 + TRAF3 activates MAP3K14 and BTK.
- BTK activates the complex of IKBKG + CHUK + IKBKB.
- The complex of TRAF3 + TRAF6 activates MAP3K14.
- The complex of RELB + NFKB2 induces expression of 120222693 [CCL13], CCL19, CCL21, CXCL12, TNFSF13B and ICAM1.

## Genes
- LCK (120232408): tyrosine-protein kinase Lck [K05856; EC 2.7.10.2]
- 120232052: tyrosine-protein kinase ZAP-70 [K07360; EC 2.7.10.2]
- LAT (120242177): linker for activation of T-cells family member 1 isoform X1 [K07362]
- PLCG1 (120228585): 1-phosphatidylinositol 4,5-bisphosphate phosphodiesterase gamma-1 isoform X1 [K01116; EC 3.1.4.11]
- PRKCQ (120237192): protein kinase C theta type [K18052; EC 2.7.11.13]
- SYK (120237950): tyrosine-protein kinase SYK isoform X1 [K05855; EC 2.7.10.2]
- LYN (120222462): tyrosine-protein kinase Lyn isoform X1 [K05854; EC 2.7.10.2]
- BLNK (120230555): B-cell linker protein isoform X1 [K07371]
- BTK (120220893): tyrosine-protein kinase BTK isoform X1 [K07370; EC 2.7.10.2]
- PLCG2 (120228197): 1-phosphatidylinositol 4,5-bisphosphate phosphodiesterase gamma-2 [K05859; EC 3.1.4.11]
- PRKCB (120233260): protein kinase C beta type isoform X1 [K19662; EC 2.7.11.13]
- CARD10 (120241134): caspase recruitment domain-containing protein 10 isoform X1 [K20912]
- CARD11 (120227987): caspase recruitment domain-containing protein 11 isoform X1 [K07367]
- CARD14 (120228150): caspase recruitment domain-containing protein 14 isoform X1 [K20913]
- BCL10 (120241653): B-cell lymphoma/leukemia 10 isoform X1 [K07368]
- MALT1 (120230763): mucosa-associated lymphoid tissue lymphoma translocation protein 1 isoform X1 [K07369; EC 3.4.22.-]
- IL1B (120231517): interleukin-1 beta [K04519]
- IL1R1 (120245902): interleukin-1 receptor type 1 isoform X1 [K04386]
- MYD88 (120235110): myeloid differentiation primary response protein MyD88 [K04729]
- IRAK1 (120221716): interleukin-1 receptor-associated kinase 1 isoform X1 [K04730; EC 2.7.11.1]
- IRAK4 (120246010): interleukin-1 receptor-associated kinase 4 isoform X1 [K04733; EC 2.7.11.1]
- TRAF6 (120232555): TNF receptor-associated factor 6 [K03175; EC 2.3.2.27]
- TNF (120221913): tumor necrosis factor [K03156]
- TNFRSF1A (120221151): tumor necrosis factor receptor superfamily member 1A isoform X1 [K03158]
- RIPK1 (120241444): receptor-interacting serine/threonine-protein kinase 1 [K02861; EC 2.7.11.1]
- TRADD (120223347): tumor necrosis factor receptor type 1-associated DEATH domain protein isoform X1 [K03171]
- TRAF2 (120226445): TNF receptor-associated factor 2 [K03173; EC 2.3.2.27]
- TRAF5 (120230541): TNF receptor-associated factor 5 isoform X1 [K09849]
- 120219677: LOW QUALITY PROTEIN: baculoviral IAP repeat-containing protein 3-like [K16060]
- BIRC2 (120219681): baculoviral IAP repeat-containing protein 2 [K16060]
- EDA (120246049): ectodysplasin-A [K05480]
- 120247624: ectodysplasin-A-like [K05480]
- EDAR (120227151): tumor necrosis factor receptor superfamily member EDAR isoform X1 [K05162]
- EDARADD (120241825): ectodysplasin-A receptor-associated adapter protein [K23324]
- CYLD (120238506): ubiquitin carboxyl-terminal hydrolase CYLD [K08601; EC 3.4.19.12]
- RIGI (120241719): antiviral innate immune response receptor RIG-I isoform X1 [K12646; EC 5.6.2.6]
- TRIM25 (120237736): E3 ubiquitin/ISG15 ligase TRIM25 [K10652; EC 2.3.2.27]
- 120228582: lipopolysaccharide-binding protein-like [K05399]
- LBP (120228614): LOW QUALITY PROTEIN: lipopolysaccharide-binding protein [K05399]
- CD14 (120245610): monocyte differentiation antigen CD14 [K04391]
- TLR4 (120240966): toll-like receptor 4 [K10160]
- LY96 (120235879): lymphocyte antigen 96 isoform X1 [K05400]
- TIRAP (120247108): toll/interleukin-1 receptor domain-containing adapter protein isoform X1 [K05403]
- TICAM2 (120245510): TIR domain-containing adapter molecule 2 [K05409]
- TICAM1 (120242077): TIR domain-containing adapter molecule 1 [K05842]
- CD40LG (120220140): CD40 ligand [K03161]
- CD40 (120243315): tumor necrosis factor receptor superfamily member 5 [K03160]
- TRAF3 (120244583): TNF receptor-associated factor 3 isoform X1 [K03174]
- TNFSF11 (120248657): tumor necrosis factor ligand superfamily member 11 [K05473]
- TNFRSF11A (120230802): tumor necrosis factor receptor superfamily member 11A isoform X1 [K05147]
- LTA (120221914): lymphotoxin-alpha [K05468]
- LTB (120221866): lymphotoxin-beta [K03157]
- TNFSF14 (120223299): tumor necrosis factor ligand superfamily member 14 isoform X1 [K05477]
- LTBR (120221148): LOW QUALITY PROTEIN: tumor necrosis factor receptor superfamily member 3 [K03159]
- MAP3K14 (120222278): mitogen-activated protein kinase kinase kinase 14 [K04466; EC 2.7.11.25]
- MAP3K7 (120231881): mitogen-activated protein kinase kinase kinase 7 isoform X1 [K04427; EC 2.7.11.25]
- TAB1 (120233644): TGF-beta-activated kinase 1 and MAP3K7-binding protein 1 [K04403]
- TAB2 (120237570): TGF-beta-activated kinase 1 and MAP3K7-binding protein 2 [K04404]
- TAB3 (120242823): TGF-beta-activated kinase 1 and MAP3K7-binding protein 3 isoform X1 [K12793]
- TNFSF13B (120228341): tumor necrosis factor ligand superfamily member 13B isoform X1 [K05476]
- TNFRSF13C (120233452): tumor necrosis factor receptor superfamily member 13C isoform X1 [K05151]
- IKBKG (120226622): NF-kappa-B essential modulator [K07210]
- CHUK (120243217): inhibitor of nuclear factor kappa-B kinase subunit alpha isoform X1 [K04467; EC 2.7.11.10]
- IKBKB (120233999): inhibitor of nuclear factor kappa-B kinase subunit beta [K07209; EC 2.7.11.10]
- PARP1 (120234126): poly [ADP-ribose] polymerase 1 [K24070; EC 2.4.2.30]
- PIAS4 (120242097): E3 SUMO-protein ligase PIAS4 [K16065; EC 2.3.2.27]
- UBE2I (120241532): SUMO-conjugating enzyme UBC9 [K10577]
- ATM (120229863): serine-protein kinase ATM isoform X1 [K04728; EC 2.7.11.1]
- PIDD1 (120223402): p53-induced death domain-containing protein 1 isoform X1 [K10130]
- ERC1 (120234459): ELKS/Rab6-interacting/CAST family member 1 isoform X1 [K16072]
- NFKBIA (120248609): NF-kappa-B inhibitor alpha [K04734]
- NFKB1 (120222817): nuclear factor NF-kappa-B p105 subunit isoform X1 [K02580]
- RELA (120240185): transcription factor p65 [K04735]
- PPP1R13L (120243518): relA-associated inhibitor isoform X1 [K27356]
- CFLAR (120220695): CASP8 and FADD-like apoptosis regulator isoform X1 [K04724]
- XIAP (120236173): E3 ubiquitin-protein ligase XIAP [K04725; EC 2.3.2.27]
- BCL2L1 (120235381): bcl-2-like protein 1 [K04570]
- BCL2 (120245032): apoptosis regulator Bcl-2 [K02161]
- GADD45A (120232638): growth arrest and DNA damage-inducible protein GADD45 alpha [K04402]
- GADD45G (120237943): growth arrest and DNA damage-inducible protein GADD45 gamma [K04402]
- GADD45B (120242325): growth arrest and DNA damage-inducible protein GADD45 beta [K04402]
- TRAF1 (120233425): TNF receptor-associated factor 1 isoform X1 [K03172]
- BCL2A1 (120220121): bcl-2-related protein A1 [K02162]
- NFKB2 (120239622): nuclear factor NF-kappa-B p100 subunit [K04469]
- CXCL8 (120231052): interleukin-8 [K10030]
- TNFAIP3 (120239375): tumor necrosis factor alpha-induced protein 3 [K11859; EC 3.4.19.12]
- PTGS2 (120248734): prostaglandin G/H synthase 2 [K11987; EC 1.14.99.1]
- 120227778: C-C motif chemokine 4-like [K12964]
- 120231058: growth-regulated protein homolog gamma-like [K05505]
- 120231111: growth-regulated protein homolog gamma-like isoform X1 [K05505]
- 120231112: growth-regulated protein homolog gamma-like [K05505]
- VCAM1 (120229418): vascular cell adhesion protein 1 isoform X1 [K06527]
- PLAU (120233712): urokinase-type plasminogen activator [K01348; EC 3.4.21.73]
- CSNK2A2 (120232125): casein kinase II subunit alpha' [K03097; EC 2.7.11.1]
- CSNK2A1 (120235394): casein kinase II subunit alpha isoform X1 [K03097; EC 2.7.11.1]
- CSNK2B (120221884): casein kinase II subunit beta isoform X1 [K03115]
- RELB (120242548): transcription factor RelB isoform X1 [K09253]
- 120222693: C-C motif chemokine 13-like isoform X1 [K16595]
- CCL19 (120241739): C-C motif chemokine 19 [K05512]
- CCL21 (120241737): C-C motif chemokine 21 [K16062]
- CXCL12 (120225423): stromal cell-derived factor 1 isoform X1 [K10031]
- ICAM1 (120244477): intercellular adhesion molecule 1 [K06490]

## Compounds on the reference map, across all species
Calcium cation; Diacylglycerol; D-myo-Inositol 1,4,5-trisphosphate

## Related pathways
- Proteasome; Calcium signaling pathway; Cytokine-cytokine receptor interaction; Ubiquitin mediated proteolysis; Apoptosis; Osteoclast differentiation; Toll-like receptor signaling pathway; RIG-I-like receptor signaling pathway; T cell receptor signaling pathway; B cell receptor signaling pathway
